One subsystem of Gut microbiome atlas model msp_0957, a genome-scale metabolic model of unclassified Ruminococcaceae (metagenomic species pangenome msp_0957): 17 reactions.
The model file names no subsystems; reactions are grouped by the subsystem or pathway that their identifiers have in BiGG, VMH, KEGG or MetaCyc, so a group may be only a fragment of its pathway.

- Oxaloacetate + GTP + H+ -> CO2 + GDP + Phosphoenolpyruvate in the cytosol. GTP:oxaloacetate carboxy-lyase (transphosphorylating) (EC 4.1.1.32), no gene assigned.
- ADP + Phosphoenolpyruvate -> ATP + Pyruvate in the cytosol. ATP:pyruvate O2-phosphotransferase (EC 2.7.1.40), no gene assigned.
- Pyruvate + TPP + H+ -> CO2 + 2-Hydroxyethyl-ThPP in the cytosol. pyruvate:thiamin diphosphate acetaldehydetransferase (EC 1.2.4.1, 2.2.1.6, 4.1.1.1), no gene assigned.
- NADH + Pyruvate + H+ -> NAD + L-Lactate in the cytosol. (S)-Lactate:NAD+ oxidoreductase (EC 1.1.1.27), no gene assigned.
- CoA + Pyruvate + 2 Oxidizedferredoxin -> CO2 + Acetyl-CoA + 2 H+ + 2 Reducedferredoxin in the cytosol. pyruvate:ferredoxin 2-oxidoreductase (CoA-acetylating) (EC 1.2.7.1), no gene assigned.
- Acetyl-CoA + Dihydrolipoamide <-> CoA + S-Acetyldihydrolipoamide in the cytosol. acetyl-CoA:enzyme N6-(dihydrolipoyl)lysine S-acetyltransferase (EC 2.3.1.12), no gene assigned.
- Oxaloacetate + H+ + ITP -> CO2 + Phosphoenolpyruvate + IDP in the cytosol. ITP:oxaloacetate carboxy-lyase (transphosphorylating) (EC 4.1.1.32), no gene assigned.
- Glucose-1-phosphate <-> D-glucose-6-phosphate in the cytosol. alpha-D-Glucose 1-phosphate 1,6-phosphomutase (EC 5.4.2.2, 5.4.2.5), no gene assigned.
- D-glucose-6-phosphate <-> beta-D-Glucose 6-phosphate in the cytosol. alpha-D-Glucose 6-phosphate ketol-isomerase (EC 5.1.3.15, 5.3.1.9), no gene assigned.
- beta-D-Glucose 6-phosphate <-> D-fructose-6-phosphate in the cytosol. beta-D-Glucose 6-phosphate ketol-isomerase (EC 5.3.1.9), no gene assigned.
- Glyceraldehyde3-phosphate <-> Glycerone-phosphate in the cytosol. D-Glyceraldehyde-3-phosphate ketol-isomerase (EC 5.3.1.1), no gene assigned.
- NAD + Phosphate + Glyceraldehyde3-phosphate <-> NADH + 1,3-Bisphospho-D-glycerate in the cytosol. D-Glyceraldehyde-3-phosphate:NAD+ oxidoreductase(phosphorylating) (EC 1.2.1.12, 1.2.1.13, 1.2.1.59), no gene assigned.
- ADP + 1,3-Bisphospho-D-glycerate -> ATP + H+ + 3-Phosphoglycerate in the cytosol. ATP:3-phospho-D-glycerate 1-phosphotransferase (EC 2.7.2.3), no gene assigned.
- 2-Phospho-D-glycerate <-> 3-Phosphoglycerate in the cytosol. 2-Phospho-D-glycerate 2,3-phosphomutase (EC 5.4.2.1, 5.4.2.4), no gene assigned.
- D-Glucose <-> beta-D-Glucose in the cytosol. alpha-D-Glucose 1-epimerase (EC 5.1.3.3), no gene assigned.
- H2O + Arbutin-6P -> Quinol + beta-D-Glucose 6-phosphate in the cytosol. Arbutin 6-phosphate glucohydrolase (EC 3.2.1.86), no gene assigned.
- H2O + Salicin-6P -> beta-D-Glucose 6-phosphate + Saligenin in the cytosol. Salicin 6-phosphate glucohydrolase (EC 3.2.1.86), no gene assigned.

Subsystem: Glycolysis / Gluconeogenesis